# MDP0000919694 targets

Organism: Malus domestica
Source: PlantRegMap
Method: promoter scan with the factor's binding motif, no further support

Genes with the motif in their promoter (343):
MDP0000065895, MDP0000092033, MDP0000095486, MDP0000120315, MDP0000120786, MDP0000121104, MDP0000122713, MDP0000123647, MDP0000124254, MDP0000124771, MDP0000124775, MDP0000124776, MDP0000125141, MDP0000125238, MDP0000125515, MDP0000126070, MDP0000126493, MDP0000127785, MDP0000128941, MDP0000129202, MDP0000129644, MDP0000131468, MDP0000131603, MDP0000132298, MDP0000133574,
MDP0000134067, MDP0000134341, MDP0000135662, MDP0000136298, MDP0000138594, MDP0000138853, MDP0000140106, MDP0000140162, MDP0000141097, MDP0000141595, MDP0000142389, MDP0000142869, MDP0000143004, MDP0000143677, MDP0000144202, MDP0000144922, MDP0000147563, MDP0000148501, MDP0000148525, MDP0000150085, MDP0000152140, MDP0000152242, MDP0000155087, MDP0000157177, MDP0000158114,
MDP0000158257, MDP0000159058, MDP0000159156, MDP0000160020, MDP0000161243, MDP0000161376, MDP0000162186, MDP0000162392, MDP0000163017, MDP0000163328, MDP0000163467, MDP0000164275, MDP0000164441, MDP0000165052, MDP0000165290, MDP0000165310, MDP0000165707, MDP0000166877, MDP0000166969, MDP0000167199, MDP0000167482, MDP0000167621, MDP0000167633, MDP0000171033, MDP0000175240,
MDP0000177542, MDP0000178038, MDP0000178447, MDP0000179389, MDP0000179736, MDP0000180513, MDP0000181788, MDP0000184190, MDP0000184525, MDP0000184965, MDP0000187986, MDP0000188831, MDP0000188868, MDP0000188877, MDP0000190213, MDP0000190282, MDP0000190288, MDP0000193246, MDP0000194425, MDP0000195608, MDP0000196447, MDP0000196992, MDP0000197017, MDP0000197449, MDP0000200945,
MDP0000203473, MDP0000205434, MDP0000206055, MDP0000206373, MDP0000210640, MDP0000211541, MDP0000214920, MDP0000216426, MDP0000216537, MDP0000217486, MDP0000218648, MDP0000219180, MDP0000219312, MDP0000219363, MDP0000221668, MDP0000222435, MDP0000223196, MDP0000225400, MDP0000230582, MDP0000231157, MDP0000231194, MDP0000231393, MDP0000231666, MDP0000232328, MDP0000232389,
MDP0000233490, MDP0000234782, MDP0000234846, MDP0000239617, MDP0000239885, MDP0000241942, MDP0000242622, MDP0000243322, MDP0000243828, MDP0000244580, MDP0000244719, MDP0000245186, MDP0000245723, MDP0000249147, MDP0000249400, MDP0000249524, MDP0000250214, MDP0000251957, MDP0000253249, MDP0000253406, MDP0000253754, MDP0000254518, MDP0000254847, MDP0000255932, MDP0000255952,
MDP0000257627, MDP0000259542, MDP0000259571, MDP0000260151, MDP0000261528, MDP0000265378, MDP0000265696, MDP0000265800, MDP0000266107, MDP0000266515, MDP0000266919, MDP0000267261, MDP0000268928, MDP0000269038, MDP0000269374, MDP0000270418, MDP0000272433, MDP0000272874, MDP0000273188, MDP0000274556, MDP0000274883, MDP0000275613, MDP0000276811, MDP0000277235, MDP0000277290,
MDP0000279447, MDP0000279516, MDP0000279981, MDP0000282099, MDP0000282660, MDP0000283491, MDP0000284161, MDP0000286391, MDP0000286564, MDP0000286774, MDP0000287192, MDP0000287198, MDP0000288065, MDP0000288794, MDP0000289377, MDP0000289556, MDP0000289950, MDP0000290600, MDP0000292886, MDP0000292898, MDP0000293008, MDP0000295857, MDP0000296383, MDP0000296652, MDP0000297044,
MDP0000297319, MDP0000297331, MDP0000297895, MDP0000299819, MDP0000300149, MDP0000300934, MDP0000301913, MDP0000302506, MDP0000302892, MDP0000304403, MDP0000307311, MDP0000312866, MDP0000312983, MDP0000314370, MDP0000317400, MDP0000317962, MDP0000317971, MDP0000318346, MDP0000318431, MDP0000319081, MDP0000319671, MDP0000319820, MDP0000319893, MDP0000320062, MDP0000320855,
MDP0000321548, MDP0000321657, MDP0000322128, MDP0000322329, MDP0000323136, MDP0000333307, MDP0000343353, MDP0000344696, MDP0000349868, MDP0000350179, MDP0000353625, MDP0000354814, MDP0000355064, MDP0000355341, MDP0000357897, MDP0000358372, MDP0000368825, MDP0000377232, MDP0000382079, MDP0000412607, MDP0000415023, MDP0000418187, MDP0000425292, MDP0000425394, MDP0000429473,
MDP0000436968, MDP0000436988, MDP0000457509, MDP0000465928, MDP0000492501, MDP0000494947, MDP0000497680, MDP0000497906, MDP0000499192, MDP0000499193, MDP0000500248, MDP0000518027, MDP0000524742, MDP0000530198, MDP0000538186, MDP0000543788, MDP0000560319, MDP0000562874, MDP0000590137, MDP0000592847, MDP0000593991, MDP0000594418, MDP0000611259, MDP0000614064, MDP0000619244,
MDP0000630821, MDP0000632046, MDP0000651174, MDP0000653095, MDP0000656260, MDP0000662303, MDP0000668041, MDP0000668135, MDP0000669032, MDP0000671726, MDP0000683873, MDP0000685420, MDP0000688642, MDP0000692694, MDP0000693325, MDP0000693765, MDP0000694943, MDP0000695518, MDP0000704348, MDP0000706741, MDP0000709297, MDP0000711998, MDP0000720171, MDP0000722300, MDP0000740787,
MDP0000741679, MDP0000765892, MDP0000778016, MDP0000781878, MDP0000789845, MDP0000807796, MDP0000807958, MDP0000809801, MDP0000818944, MDP0000825698, MDP0000829768, MDP0000834854, MDP0000835036, MDP0000836906, MDP0000843744, MDP0000849985, MDP0000850943, MDP0000851580, MDP0000854489, MDP0000856775, MDP0000864347, MDP0000867361, MDP0000871273, MDP0000872691, MDP0000873233,
MDP0000877723, MDP0000882683, MDP0000899203, MDP0000899469, MDP0000906307, MDP0000907631, MDP0000912429, MDP0000915623, MDP0000915743, MDP0000926788, MDP0000926859, MDP0000929144, MDP0000937086, MDP0000941521, MDP0000941863, MDP0000942678, MDP0000943030, MDP0000946445
